Fatty acid metabolism in Rhynchophorus ferrugineus

Class: Lipid metabolism. Proteins placed by automatic annotation (unreviewed entries).

Other members. Genes: GWI33_017863 (A0A834M8P5)
